Carbohydrate-active enzymes of one genome, by CAZy family (locus or protein name [GenBank protein]).
Glycoside Hydrolases (GH) in 14 proteins; GlycosylTransferases (GT) in 23 proteins; Carbohydrate Esterases (CE) in 4 proteins; Carbohydrate-Binding Modules (CBM) in 4 proteins

GH2
  I6I84_06085 [QQT12703.1]
  I6I84_02090 [QQT13622.1]
GH13
  I6I84_02195 [QQT13641.1]
  I6I84_06745 [QQT14166.1]
GH20
  I6I84_01965 [QQT13601.1]
GH33
  I6I84_01490 [QQT13522.1]
GH36
  I6I84_02110 [QQT13625.1]
GH77
  I6I84_01830 (MalQ) [QQT13577.1]
GH112
  I6I84_01985 (GnpA) [QQT13605.1]
GHnc
  I6I84_01575 [QQT13535.1]
  I6I84_03170 [QQT13815.1]
GT2
  I6I84_04005 [QQT14128.1]
  I6I84_09315 [QQT13257.1]
  I6I84_06495 [QQT12779.1]
  I6I84_06525 [QQT12784.1]
  I6I84_06370 [QQT12758.1]
  I6I84_06420 [QQT12767.1]
  I6I84_04340 [QQT14005.1]
  I6I84_06515 [QQT12783.1]
  I6I84_06360 [QQT12756.1]
GT4
  I6I84_06450 [QQT12771.1]
  I6I84_06415 [QQT14159.1]
  I6I84_06395 [QQT12763.1]
  I6I84_08830 (GlgA) [QQT13174.1]
  I6I84_00910 [QQT13424.1]
GT28
  I6I84_08805 [QQT13169.1]
GT35
  I6I84_06720 (GlgP) [QQT12821.1]
GT39
  I6I84_03185 [QQT14111.1]
GT51
  I6I84_04460 [QQT14138.1]
  I6I84_04670 [QQT12443.1]
GT119
  I6I84_08800 [QQT13168.1]
  I6I84_04125 [QQT13972.1]
GTnc
  I6I84_06550 (fragment) [QQT12788.1]
  I6I84_06430 [QQT14160.1]
CE4
  I6I84_07545 [QQT12956.1]
CE7
  I6I84_00975 [QQT13436.1]
CE9
  I6I84_07600 (NagA) [QQT12965.1]
  I6I84_06695 [QQT12816.1]
CBM48+GH13
  I6I84_06875 [QQT12843.1]
  I6I84_00340 (GlgX) [QQT13323.1]
  I6I84_06750 (GlgB) [QQT12826.1]
CBM50
  I6I84_08720 [QQT14207.1]

Together, these records describe Mobiluncus curtisii FDAARGOS_1127.